beta-Alanine metabolism - Desulfovibrio sp. G11
KEGG pathway def00410
Organism: Desulfovibrio sp. G11 (Prokaryotes > Bacteria > Thermodesulfobacteriota > Desulfovibrio)
The steps and any description are KEGG's general ones. This genome's genes are matched to them by orthology.
Class: Metabolism > Metabolism of other amino acids

Reactions
  beta-Alanine => Pantothenate. ATP + (R)-Pantoate + beta-Alanine <=> AMP + Diphosphate + Pantothenate (R02473, EC 6.3.2.1). Catalysed by pantoate--beta-alanine ligase: CNY67_14980.
  L-Aspartate => beta-Alanine. L-Aspartate <=> beta-Alanine + CO2 (R00489, EC 4.1.1.11, 4.1.1.15). Catalysed by aspartate 1-decarboxylase: CNY67_07515; glutamate decarboxylase: CNY67_00245.
  3-Aminopropanal => beta-Alanine. 3-Aminopropanal + NAD+ + H2O <=> beta-Alanine + NADH + H+ (R00904, EC 1.2.1.3). Catalysed by aldehyde dehydrogenase (NAD+): CNY67_02230.
  4-Aminobutyraldehyde => 4-Aminobutanoate. 4-Aminobutyraldehyde + NAD+ + H2O <=> 4-Aminobutanoate + NADH + H+ (R02549, EC 1.2.1.3). Catalysed by aldehyde dehydrogenase (NAD+): CNY67_02230.
